Pathway: Apoptosis - fly - Oryx dammah (scimitar-horned oryx)
KEGG pathway oda04214
Organism: Oryx dammah (scimitar-horned oryx) (Eukaryotes > Animals > Mammals > Artiodactyla)
Genes are placed on KEGG's reference pathway by orthology. The organism may not use every step.
Class: Cellular Processes > Cell growth and death

[Interactions and regulation (reference wiring, genes placed by orthology)]
- ELF2/ELF4/ELF1 induces expression of CASP7.
- PRDX2/PRDX4 inhibits XIAP.
- XIAP inhibits CASP7.
- CASP7 inhibits 120881606 [EGD1], LMNB1/LMNB2, EIF5 and PARP1.
- EIF2AK3 activates ATF4.
- ATF4 inhibits and represses expression of XIAP.
- HTRA2 inhibits XIAP.
- CASP8 activates CASP7.
- EGFR activates KRAS.
- KRAS activates BRAF.
- BRAF activates MAPK1/MAPK3/120882996 [ERK].
- The complex of STK3 + SAV1 + LATS1/LATS2 inhibits and represses expression of XIAP.
- MAP3K5 indirectly activates MAPK10/MAPK9/MAPK8.
- MAPK10/MAPK9/MAPK8 activates JUN by phosphorylation.
- JUN induces expression of DUSP10.
- DUSP10 inhibits MAPK10/MAPK9/MAPK8.
- ATM activates TP63.
- ATR activates TP63.
- TRAF6 activates the complex of TAB2 + MAP3K7.
- MAP3K7 activates MAP2K7 by phosphorylation.
- MAP2K7 activates MAPK10/MAPK9/MAPK8 by phosphorylation.

[Genes]
- 120881606: transcription factor BTF3-like [K01527]
- APAF1 (120858692): apoptotic protease-activating factor [K02084]
- BOK (120856677): Bcl-2-related ovarian killer protein [K02561]
- TRAF6 (120876881): TNF receptor-associated factor 6 [K03175; EC 2.3.2.27]
- EIF5 (120875150): translation initiation factor 5 [K03262]
- PRDX2 (120864053): peroxiredoxin-2 [K03386; EC 1.11.1.24]
- PRDX4 (120882625): peroxiredoxin-4 isoform X1 [K03386; EC 1.11.1.24]
- EGFR (120867903): epidermal growth factor receptor [K04361; EC 2.7.10.1]
- BRAF (120877657): serine/threonine-protein kinase B-raf isoform X1 [K04365; EC 2.7.11.1]
- MAPK1 (120871418): mitogen-activated protein kinase 1 [K04371; EC 2.7.11.24]
- MAPK3 (120876943): mitogen-activated protein kinase 3 [K04371; EC 2.7.11.24]
- 120882996: mitogen-activated protein kinase 1-like [K04371; EC 2.7.11.24]
- ATF4 (120857618): cyclic AMP-dependent transcription factor ATF-4 [K04374]
- CASP7 (120873906): caspase-7 isoform X1 [K04397; EC 3.4.22.60]
- CASP8 (120854621): caspase-8 isoform X1 [K04398; EC 3.4.22.61]
- TAB2 (120862594): TGF-beta-activated kinase 1 and MAP3K7-binding protein 2 [K04404]
- STK3 (120878440): serine/threonine-protein kinase 3 isoform X1 [K04412]
- MAP3K5 (120863070): mitogen-activated protein kinase kinase kinase 5 [K04426; EC 2.7.11.25]
- MAP3K7 (120862713): mitogen-activated protein kinase kinase kinase 7 isoform X1 [K04427; EC 2.7.11.25]
- MAP2K7 (120863895): dual specificity mitogen-activated protein kinase kinase 7 isoform X1 [K04431; EC 2.7.12.2]
- MAPK10 (120861535): mitogen-activated protein kinase 10 isoform X1 [K04440; EC 2.7.11.24]
- MAPK9 (120864358): mitogen-activated protein kinase 9 isoform X1 [K04440; EC 2.7.11.24]
- MAPK8 (120865345): mitogen-activated protein kinase 8 isoform X1 [K04440; EC 2.7.11.24]
- JUN (120857086): transcription factor AP-1 [K04448]
- XIAP (120881497): E3 ubiquitin-protein ligase XIAP [K04725; EC 2.3.2.27]
- AIFM1 (120881465): apoptosis-inducing factor 1 [K04727; EC 1.-.-.-]
- ATM (120876210): serine-protein kinase ATM [K04728; EC 2.7.11.1]
- TSPO (120857558): translocator protein [K05770]
- TSPO2 (120869780): LOW QUALITY PROTEIN: translocator protein 2 [K05770]
- MFN2 (120880233): mitofusin-2 [K06030; EC 3.6.5.-]
- ATR (120858185): serine/threonine-protein kinase ATR [K06640; EC 2.7.11.1]
- LMNB1 (120864706): lamin-B1 [K07611]
- LMNB2 (120864774): lamin-B2 [K07611]
- KRAS (120858492): GTPase KRas isoform X1 [K07827]
- RHOT1 (120866341): mitochondrial Rho GTPase 1 [K07870; EC 3.6.5.-]
- HTRA2 (120851251): HtrA serine peptidase 2 [K08669; EC 3.4.21.108]
- 120853102: cytochrome c [K08738]
- 120868878: cytochrome c-like [K08738]
- 120869738: cytochrome c [K08738]
- 120879858: cytochrome c-like [K08738]
- 120881956: cytochrome c-like [K08738]
- LATS1 (120862601): serine/threonine-protein kinase LATS1 [K08791; EC 2.7.11.1]
- LATS2 (120882961): serine/threonine-protein kinase LATS2 isoform X1 [K08791; EC 2.7.11.1]
- EIF2AK3 (120851473): eukaryotic translation initiation factor 2-alpha kinase 3 [K08860; EC 2.7.11.1]
- ELF2 (120870924): E74-like factor 1/2/4 [K09428]
- ELF4 (120881468): E74-like factor 1/2/4 [K09428]
- ELF1 (120883168): E74-like factor 1/2/4 [K09428]
- TP63 (120872633): tumor protein p63 [K10149]
- BIRC6 (120851654): baculoviral IAP repeat-containing protein 6 (apollon) [K10586; EC 2.3.2.23]
- SAV1 (120853119): protein salvador homolog 1 [K16686]
- 120858012: dynamin-1-like protein [K17065; EC 3.6.5.5]
- DNM1L (120861165): dynamin-1-like protein isoform X1 [K17065; EC 3.6.5.5]
- DUSP10 (120880113): dual specificity protein phosphatase 10 [K20216; EC 3.1.3.16, 3.1.3.48]
- PARP1 (120880332): poly [ADP-ribose] polymerase 1 [K24070; EC 2.4.2.30]
